Organism: Halorubrum cibi. Proteins placed by automatic annotation (unreviewed entries).

Sub-pathway: L-ornithine and urea from L-arginine
Step 1 of 1: arginase (EC 3.5.3.1). Genes: SAMN06264867_11354 (A0A521EZE9)
  L-arginine + H2O = urea + L-ornithine [RHEA:20569]

Pathway: urea cycle (nitrogen metabolism) in Halorubrum cibi.
